Fructose and mannose metabolism - Cnuibacter physcomitrellae
KEGG pathway cphy00051
Organism: Cnuibacter physcomitrellae (Prokaryotes > Bacteria > Actinomycetota > Cnuibacter)
The steps and any description are KEGG's general ones. This genome's genes are matched to them by orthology.
Class: Metabolism > Carbohydrate metabolism

[GDP-Man biosynthesis, Fru-6P => GDP-Man (module M01000, complete in this genome)]
(1) D-Fructose 6-phosphate <=> D-Mannose 6-phosphate. D-Mannose 6-phosphate <=> D-Fructose 6-phosphate (R00772, EC 5.3.1.8). Catalysed by mannose-6-phosphate isomerase: B5808_12665, B5808_17050.
(2) D-Mannose 6-phosphate <=> D-Mannose 1-phosphate (R01818, EC 5.4.2.8). Catalysed by phosphomannomutase: B5808_12945.
(3) D-Mannose 1-phosphate => GDP-mannose. GTP + D-Mannose 1-phosphate <=> Diphosphate + GDP-mannose (R00885, EC 2.7.7.13). Catalysed by mannose-1-phosphate guanylyltransferase: B5808_13040.

[GDP-L-Fuc biosynthesis, GDP-Man => GDP-L-Fuc (module M01016, complete in this genome)]
(1) GDP-mannose => GDP-4-dehydro-6-deoxy-D-mannose. GDP-mannose <=> GDP-4-dehydro-6-deoxy-D-mannose + H2O (R00888, EC 4.2.1.47). Catalysed by GDPmannose 4,6-dehydratase: B5808_13430.
(2) GDP-4-dehydro-6-deoxy-D-mannose => GDP-L-fucose. GDP-L-fucose + NADP+ <=> GDP-4-dehydro-6-deoxy-D-mannose + NADPH + H+ (R05692, EC 1.1.1.271). Catalysed by GDP-L-fucose synthase: B5808_13425.

[Further reactions]
D-Fructose => D-Fructose 6-phosphate. ATP + D-Fructose <=> ADP + D-Fructose 6-phosphate (R00760, EC 2.7.1.4). Catalysed by fructokinase: B5808_01555.
D-Fructose 6-phosphate => D-Fructose 1,6-bisphosphate. ATP + D-Fructose 6-phosphate <=> ADP + D-Fructose 1,6-bisphosphate (R00756, EC 2.7.1.11). Catalysed by ATP-dependent phosphofructokinase / diphosphate-dependent phosphofructokinase: B5808_09135.
D-Fructose 1,6-bisphosphate => D-Fructose 6-phosphate. D-Fructose 1,6-bisphosphate + H2O <=> D-Fructose 6-phosphate + Orthophosphate (R00762, EC 3.1.3.11). Catalysed by fructose-1,6-bisphosphatase II: B5808_11225.
D-Fructose 6-phosphate <=> D-Fructose 1,6-bisphosphate. Diphosphate + D-Fructose 6-phosphate <=> Orthophosphate + D-Fructose 1,6-bisphosphate (R00764, EC 2.7.1.90). Catalysed by ATP-dependent phosphofructokinase / diphosphate-dependent phosphofructokinase: B5808_09135.
D-Fructose 1,6-bisphosphate <=> D-Glyceraldehyde 3-phosphate. D-Fructose 1,6-bisphosphate <=> Glycerone phosphate + D-Glyceraldehyde 3-phosphate (R01068, EC 4.1.2.13). Catalysed by fructose-bisphosphate aldolase, class I: B5808_00330; fructose-bisphosphate aldolase, class II: B5808_11250; fructose-bisphosphate aldolase, class I: B5808_14780.
D-Glyceraldehyde 3-phosphate <=> Glycerone phosphate (R01015, EC 5.3.1.1). Catalysed by triosephosphate isomerase (TIM): B5808_09090, B5808_11505.
D-Fructose 1-phosphate <=> Glycerone phosphate + D-Glyceraldehyde (R02568, EC 4.1.2.13). Catalysed by fructose-bisphosphate aldolase, class I: B5808_00330; fructose-bisphosphate aldolase, class II: B5808_11250; fructose-bisphosphate aldolase, class I: B5808_14780.
L-Rhamnose <=> L-Rhamnulose (R02437, EC 5.3.1.14). Catalysed by L-rhamnose isomerase / sugar isomerase: B5808_17255.
L-Rhamnulose => L-Rhamnulose 1-phosphate. ATP + L-Rhamnulose <=> ADP + L-Rhamnulose 1-phosphate (R03014, EC 2.7.1.5). Catalysed by rhamnulokinase: B5808_17245.
2,4-Diketo-3-deoxy-L-fuconate => (S)-Lactate. 2,4-Diketo-3-deoxy-L-fuconate + H2O <=> (S)-Lactate + Pyruvate (R10691, EC 3.7.1.26). Catalysed by 2,4-didehydro-3-deoxy-L-rhamnonate hydrolase: B5808_03085.
D-Sorbitol <=> D-Fructose. D-Sorbitol + NAD+ <=> D-Fructose + NADH + H+ (R00875, EC 1.1.1.14). Catalysed by L-iditol 2-dehydrogenase: B5808_00710, B5808_00715, B5808_11445.
alpha-D-Glucose <=> D-Fructose (R00878, EC 5.3.1.5). Catalysed by xylose isomerase: B5808_02805.
L-Fuculose 1-phosphate => (S)-Lactaldehyde + Glycerone phosphate. L-Fuculose 1-phosphate <=> Glycerone phosphate + (S)-Lactaldehyde (R02262, EC 4.1.2.17). Catalysed by L-fuculose-phosphate aldolase: B5808_02055.
D-Allose 6-phosphate <=> D-Allulose 6-phosphate (R09030, EC 5.3.1.6). Catalysed by ribose 5-phosphate isomerase B: B5808_06480.
L-Fucose => L-Fucono-1,5-lactone. L-Fucose + NAD+ <=> L-Fucono-1,5-lactone + NADH + H+ (R08926, EC 1.1.1.122). Catalysed by D-threo-aldose 1-dehydrogenase: B5808_04415, B5808_08595, B5808_14305.
L-Fucono-1,5-lactone => L-Fuconate. L-Fucono-1,5-lactone + H2O <=> L-Fuconate (R10689, EC 3.1.1.120). Catalysed by L-fucono-1,5-lactonase: B5808_04420, B5808_14300.
L-Fuconate => 2-Dehydro-3-deoxy-L-fuconate. L-Fuconate <=> 2-Dehydro-3-deoxy-L-fuconate + H2O (R03688, EC 4.2.1.68). Catalysed by L-fuconate dehydratase: B5808_06660.
D-Mannitol 1-phosphate <=> D-Fructose 6-phosphate. D-Mannitol 1-phosphate + NAD+ <=> D-Fructose 6-phosphate + NADH + H+ (R00758, EC 1.1.1.17). Catalysed by mannitol-1-phosphate 5-dehydrogenase: B5808_04825.
D-Mannitol 1-phosphate <=> Mannitol. D-Mannitol 1-phosphate + H2O <=> Mannitol + Orthophosphate (R02167, EC 3.1.3.22). Catalysed by mannitol-1-/sugar-/sorbitol-6-phosphatase: B5808_02585.
Mannitol => D-Mannitol 1-phosphate. Protein N(pi)-phospho-L-histidine + Mannitol <=> Protein histidine + D-Mannitol 1-phosphate (R02704, EC 2.7.1.197). Catalysed by mannitol PTS system EIIA component: B5808_04820; mannitol PTS system EIICBA or EIICB component: B5808_04815.

[Modules complete in this genome]
GDP-L-Fuc biosynthesis, GDP-Man => GDP-L-Fuc (M01016)
GDP-Man biosynthesis, Fru-6P => GDP-Man (M01000)
